UMP biosynthesis via salvage pathway in Aeromonas simiae

Class: Pyrimidine metabolism. Proteins placed by automatic annotation (unreviewed entries).

Sub-pathway: UMP from uridine
Step 1 of 1: uridine/cytidine kinase (EC 2.7.1.48). Genes: udk (FE240_08100, A0A5J6WXP4)
  uridine + ATP = UMP + ADP + H(+) [RHEA:16825]
  cytidine + ATP = CMP + ADP + H(+) [RHEA:24674]

Sub-pathway: uracil from uridine (phosphorylase route)
Step 1 of 1: uridine phosphorylase (EC 2.4.2.3); pyrimidine-nucleoside phosphorylase (EC 2.4.2.2). Genes: FE240_04980 (A0A5J6WWI0)
  uridine + phosphate = alpha-D-ribose 1-phosphate + uracil [RHEA:24388]

Sub-pathway: UMP from uracil
Step 1 of 1: uracil phosphoribosyltransferase (EC 2.4.2.9). Genes: upp (FE240_10180, A0A5J6WZ70)
  UMP + diphosphate = 5-phospho-alpha-D-ribose 1-diphosphate + uracil [RHEA:13017]
